Organism: Chlamydomonas schloesseri. Proteins placed by automatic annotation (unreviewed entries).

Member: glycine hydroxymethyltransferase (EC 2.1.2.1). Genes: HYH02_014053 (A0A835T0N7), HYH02_009509 (A0A835W849), HYH02_003424 (A0A836B9Z2)
  (6R)-5,10-methylene-5,6,7,8-tetrahydrofolate + glycine + H2O = (6S)-5,6,7,8-tetrahydrofolate + L-serine [RHEA:15481]
Member: methylenetetrahydrofolate reductase (NADH) (EC 1.5.1.54); methylenetetrahydrofolate reductase [NAD(P)H] (EC 1.5.1.20). Genes: HYH02_006075 (A0A836B6I2)
  (6S)-5-methyl-5,6,7,8-tetrahydrofolate + NAD(+) = (6R)-5,10-methylene-5,6,7,8-tetrahydrofolate + NADH + H(+) [RHEA:19821]
Member: methylenetetrahydrofolate dehydrogenase (NADP(+)) (EC 1.5.1.5); formate--tetrahydrofolate ligase (EC 6.3.4.3). Genes: HYH02_010503 (A0A835W760)
  (6R)-5,10-methylene-5,6,7,8-tetrahydrofolate + NADP(+) = (6R)-5,10-methenyltetrahydrofolate + NADPH [RHEA:22812]
  (6S)-5,6,7,8-tetrahydrofolate + formate + ATP = (6R)-10-formyltetrahydrofolate + ADP + phosphate [RHEA:20221]

Pathway: tetrahydrofolate interconversion (one-carbon metabolism) in Chlamydomonas schloesseri.
